Glycerophospholipid metabolism in Paraburkholderia ribeironis

Class: Membrane lipid metabolism. Proteins placed by automatic annotation (unreviewed entries).

Member: glycerol-3-phosphate dehydrogenase [NAD(P)(+)] (EC 1.1.1.94); glycerol-3-phosphate dehydrogenase (NAD(+)) (EC 1.1.1.8). Genes: gpsA (BN2475_100073, A0A1N7RPH0)
  sn-glycerol 3-phosphate + NAD(+) = dihydroxyacetone phosphate + NADH + H(+) [RHEA:11092]
  sn-glycerol 3-phosphate + NADP(+) = dihydroxyacetone phosphate + NADPH + H(+) [RHEA:11096]
